Coenzyme A biosynthesis in Meiothermus ruber DSM 1279

Class: Cofactor biosynthesis. Proteins placed by automatic annotation (unreviewed entries).

Sub-pathway: CoA from (R)-pantothenate
Step 1 of 5: pantothenate kinase (EC 2.7.1.33). Genes: coaX (Mrub_2048, D3PTM0)
  (R)-pantothenate + ATP = (R)-4'-phosphopantothenate + ADP + H(+) [RHEA:16373]
Step 3 of 5: phosphopantothenoylcysteine decarboxylase (EC 4.1.1.36); phosphopantothenate--cysteine ligase (CTP) (EC 6.3.2.5). Genes: coaBC (Mrub_2047, D3PTL9)
  N-[(R)-4-phosphopantothenoyl]-L-cysteine + H(+) = (R)-4'-phosphopantetheine + CO2 [RHEA:16793]
  (R)-4'-phosphopantothenate + L-cysteine + CTP = N-[(R)-4-phosphopantothenoyl]-L-cysteine + CMP + diphosphate + H(+) [RHEA:19397]
Step 4 of 5: pantetheine-phosphate adenylyltransferase (EC 2.7.7.3). Genes: coaD (Mrub_1372, D3PRQ1)
  (R)-4'-phosphopantetheine + ATP + H(+) = 3'-dephospho-CoA + diphosphate [RHEA:19801]
Step 5 of 5: dephospho-CoA kinase (EC 2.7.1.24). Genes: coaE (Mrub_1583, D3PSB2)
  3'-dephospho-CoA + ATP = ADP + CoA + H(+) [RHEA:18245]
